Organism: Marinobacterium lacunae. Proteins placed by automatic annotation (unreviewed entries).

Sub-pathway: prephenate from chorismate
Step 1 of 1: chorismate mutase (EC 5.4.99.5); prephenate dehydratase (EC 4.2.1.51). Genes: ADIMK_0390 (A0A081G3S8)
  chorismate = prephenate [RHEA:13897]
  prephenate + H(+) = 3-phenylpyruvate + CO2 + H2O [RHEA:21648]

Pathway: prephenate biosynthesis (metabolic intermediate biosynthesis) in Marinobacterium lacunae.
